Organism: Clonorchis sinensis. Proteins placed by automatic annotation (unreviewed entries).

Sub-pathway: CTP from UDP
Step 2 of 2: CTP synthase (glutamine hydrolyzing) (EC 6.3.4.2). Genes: CLF_112940 (H2KVR6)
  UTP + L-glutamine + ATP + H2O = CTP + L-glutamate + ADP + phosphate + 2 H(+) [RHEA:26426]

Pathway: CTP biosynthesis via de novo pathway (pyrimidine metabolism) in Clonorchis sinensis.
